A KEGG organism pathway
Organism: Capsicum annuum (peppers) (Eukaryotes > Plants > Eudicots > Nightshade family)
Derived from the reference map by orthology, which does not show that the pathway is active here.

Interactions and regulation (reference wiring, genes placed by orthology):
  107842546 [RAPTOR] binds 107879481 [MTOR].
  107879481 [MTOR] binds 107863575 [MLST8].
  The complex of 107842546 [RAPTOR] + 107879481 [MTOR] + 107863575 [MLST8] inhibits the complex of 107843455 [ULK2]/107842845 [ULK2] + 107862985 [ATG13]/107875781 [ATG13] + 107854230 [ATG11] + 107853293 [ATG101] by phosphorylation.
  The complex of 107842546 [RAPTOR] + 107879481 [MTOR] + 107863575 [MLST8] activates 107874614 [IGBP1]/107850461 [IGBP1].
  107874614 [IGBP1]/107850461 [IGBP1] activates 107870817 [PPP2C] group (107870817 [PPP2C], 107878033 [PPP2C], 107843392 [PPP2C], 107873814 [PPP2C], 107867406 [PPP2C], 107847727 [PPP2C]).
  107870817 [PPP2C] group inhibits the complex of 107843455 [ULK2]/107842845 [ULK2] + 107862985 [ATG13]/107875781 [ATG13] + 107854230 [ATG11] + 107853293 [ATG101] by dephosphorylation.
  107843455 [ULK2]/107842845 [ULK2] activates 107862985 [ATG13]/107875781 [ATG13].
  107862985 [ATG13]/107875781 [ATG13] binds 107853293 [ATG101] and 107854230 [ATG11].
  107854230 [ATG11] binds 107853293 [ATG101].
  107870091 [PIK3C3] activates 1-Phosphatidyl-D-myo-inositol by phosphorylation.
  107857534 [ATG5] binds 107851403 [ATG12].
  107862627 [ATG16L1] binds the complex of 107851403 [ATG12] + 107857534 [ATG5].
  The complex of 107862627 [ATG16L1] + 107851403 [ATG12] + 107857534 [ATG5] indirectly activates 107840514 [GABARAP] group (107840514 [GABARAP], 107867500 [GABARAP], 107868309 [GABARAP], 107856326 [GABARAP], 107851185 [GABARAP], 107859590 [GABARAP]).
  The complex of 107862627 [ATG16L1] + 107851403 [ATG12] + 107857534 [ATG5] activates 107873375 [ATG3].
  107873375 [ATG3] activates 107840514 [GABARAP] group.
  107874490 [ATG4] activates 107840514 [GABARAP] group.
  107874490 [ATG4] inhibits the complex of 107840514 [GABARAP] group + Phosphatidylethanolamine.
  107853981 [ATG7] activates 107851403 [ATG12] and 107840514 [GABARAP] group.

Genes:
  107842546: regulatory-associated protein of TOR 1 [K07204]
  107879481: serine/threonine-protein kinase TOR [K07203; EC 2.7.11.1]
  107863575: target of rapamycin complex subunit LST8-1 isoform X1 [K08266]
  107843455: serine/threonine-protein kinase ATG1c isoform X1 [K08269; EC 2.7.11.1]
  107842845: serine/threonine-protein kinase ATG1c isoform X1 [K08269; EC 2.7.11.1]
  107862985: autophagy-related protein 13a [K08331]
  107875781: autophagy-related protein 13a [K08331]
  107853293: autophagy-related protein 101 [K19730]
  107854230: autophagy-related protein 11 [K08330]
  107874614: PP2A regulatory subunit TAP46 [K17606]
  107850461: PP2A regulatory subunit TAP46 [K17606]
  107870817: serine/threonine-protein phosphatase PP2A-2 catalytic subunit [K04382; EC 3.1.3.16]
  107878033: serine/threonine-protein phosphatase PP2A catalytic subunit [K04382; EC 3.1.3.16]
  107843392: serine/threonine-protein phosphatase PP2A-5 catalytic subunit [K04382; EC 3.1.3.16]
  107873814: serine/threonine-protein phosphatase PP2A catalytic subunit [K04382; EC 3.1.3.16]
  107867406: serine/threonine-protein phosphatase PP2A-2 catalytic subunit isoform X1 [K04382; EC 3.1.3.16]
  107847727: serine/threonine-protein phosphatase PP2A-2 catalytic subunit isoform X1 [K04382; EC 3.1.3.16]
  107870434: autophagy-related protein 9 [K17907]
  107840283: autophagy-related protein 2 isoform X1 [K17906]
  107854256: autophagy-related protein 18b isoform X2 [K17908]
  107877797: beclin-1-like protein isoform X1 [K08334]
  107870091: phosphatidylinositol 3-kinase, root isoform [K00914; EC 2.7.1.137]
  107870164: serine/threonine-protein kinase VPS15 [K08333; EC 2.7.11.1]
  107851403: ubiquitin-like protein ATG12 [K08336]
  107857534: autophagy protein 5 isoform X1 [K08339]
  107862627: autophagy-related protein 16 [K17890]
  107853981: ubiquitin-like modifier-activating enzyme atg7 isoform X3 [K08337]
  107873375: autophagy-related protein 3 isoform X1 [K08343]
  107840514: autophagy-related protein 8i [K08341]
  107867500: autophagy-related protein 8f [K08341]
  107868309: autophagy-related protein 8C-like isoform X1 [K08341]
  107856326: autophagy-related protein 8C-like [K08341]
  107851185: autophagy-related protein 8f [K08341]
  107859590: autophagy-related protein 8C [K08341]
  107874490: cysteine protease ATG4 isoform X1 [K08342; EC 3.4.22.-]

The pathway described above: Autophagy - other - Capsicum annuum (peppers)
KEGG pathway cann04136
Class: Cellular Processes > Transport and catabolism
